# Solute transport > carrier-mediated transport > DMT superfamily > NST-TPT group > nucleotide sugar transporter (UAfT)

Organism: Tripterygium wilfordii
Source: MapMan bin assignment (PLAZA 5.0)

Genes assigned to this bin (5):
TWI09G0158 TWI32G0112 TWI34G1896 TWI38G1230 TWI63G0342

Identifier: 24.2.1.1.10
Parent bin: Solute transport > carrier-mediated transport > DMT superfamily > NST-TPT group
